Organism: Glycine max
Source: MapMan bin assignment (PLAZA 5.0)

Genes assigned to this bin (4):
DHFR-TS, LOC100786311, LOC100786329, LOC100788658

MapMan bin: Nucleotide metabolism > deoxynucleotides > biosynthesis > thymidylate synthase
Identifier: 6.3.1.2
Parent bin: Nucleotide metabolism > deoxynucleotides > biosynthesis
